Monobactam biosynthesis - Antarcticibacterium arcticum
KEGG pathway anp00261
Organism: Antarcticibacterium arcticum (Prokaryotes > Bacteria > Bacteroidota > Antarcticibacterium)
Projected from a reference pathway through KEGG orthologs, so not all of it need apply to this organism.
Class: Metabolism > Biosynthesis of other secondary metabolites

Reactions:
- L-Aspartate => 4-Phospho-L-aspartate. ATP + L-Aspartate <=> ADP + 4-Phospho-L-aspartate (R00480, EC 2.7.2.4). Catalysed by aspartate kinase: FK178_13565, FK178_03915.
- Pyruvate + L-Aspartate 4-semialdehyde => (2S,4S)-4-Hydroxy-2,3,4,5-tetrahydrodipicolinate. L-Aspartate 4-semialdehyde + Pyruvate <=> (2S,4S)-4-Hydroxy-2,3,4,5-tetrahydrodipicolinate + H2O (R10147, EC 4.3.3.7). Catalysed by 4-hydroxy-tetrahydrodipicolinate synthase: FK178_01010.
- (2S,4S)-4-Hydroxy-2,3,4,5-tetrahydrodipicolinate => 2,3,4,5-Tetrahydrodipicolinate. 2,3,4,5-Tetrahydrodipicolinate + NAD+ + H2O <=> (2S,4S)-4-Hydroxy-2,3,4,5-tetrahydrodipicolinate + NADH + H+ (R04198, EC 1.17.1.8). Catalysed by 4-hydroxy-tetrahydrodipicolinate reductase: dapB (FK178_06540).
- (2S,4S)-4-Hydroxy-2,3,4,5-tetrahydrodipicolinate => 2,3,4,5-Tetrahydrodipicolinate. 2,3,4,5-Tetrahydrodipicolinate + NADP+ + H2O <=> (2S,4S)-4-Hydroxy-2,3,4,5-tetrahydrodipicolinate + NADPH + H+ (R04199, EC 1.17.1.8). Catalysed by 4-hydroxy-tetrahydrodipicolinate reductase: dapB.

Other genes on the map:
- FK178_12055: aspartate-semialdehyde dehydrogenase [K00133; EC 1.2.1.11]
